Pathway: Lysine degradation - Tenericutes bacterium MZ-XQ
KEGG pathway tbz00310
Organism: Tenericutes bacterium MZ-XQ (Prokaryotes > Bacteria > Mycoplasmatota > unclassified Tenericutes)
The steps and any description are KEGG's general ones. This genome's genes are matched to them by orthology.
Class: Metabolism > Amino acid metabolism

## Reactions
- Acetoacetyl-CoA => Acetyl-CoA. 2 Acetyl-CoA <=> CoA + Acetoacetyl-CoA (R00238, EC 2.3.1.9). Catalysed by acetyl-CoA C-acetyltransferase: BK011_05245, BK011_09795.
- Enzyme N6-(dihydrolipoyl)lysine => Enzyme N6-(lipoyl)lysine. Enzyme N6-(dihydrolipoyl)lysine + NAD+ <=> Enzyme N6-(lipoyl)lysine + NADH + H+ (R07618, EC 1.8.1.4). Catalysed by dihydrolipoyl dehydrogenase: BK011_09840.
- L-Lysine <=> (3S)-3,6-Diaminohexanoate (R00461, EC 5.4.3.2). Catalysed by lysine 2,3-aminomutase: BK011_00645.
- (3S)-3,6-Diaminohexanoate <=> (3S,5S)-3,5-Diaminohexanoate (R03275, EC 5.4.3.3). Catalysed by beta-lysine 5,6-aminomutase alpha subunit: BK011_00655; beta-lysine 5,6-aminomutase beta subunit: BK011_00660.
- (3S,5S)-3,5-Diaminohexanoate <=> (S)-5-Amino-3-oxohexanoic acid. (3S,5S)-3,5-Diaminohexanoate + H2O + NAD+ <=> (S)-5-Amino-3-oxohexanoic acid + Ammonia + NADH + H+ (R03349, EC 1.4.1.11). Catalysed by L-erythro-3,5-diaminohexanoate dehydrogenase: BK011_00640.
- (S)-5-Amino-3-oxohexanoic acid => Acetoacetate + L-3-Aminobutyryl-CoA. (S)-5-Amino-3-oxohexanoic acid + Acetyl-CoA <=> L-3-Aminobutyryl-CoA + Acetoacetate (R10564, EC 2.3.1.247). Catalysed by 3-keto-5-aminohexanoate cleavage enzyme: BK011_00635.
- L-3-Aminobutyryl-CoA => Crotonoyl-CoA. L-3-Aminobutyryl-CoA <=> Crotonoyl-CoA + Ammonia (R03030, EC 4.3.1.14). Catalysed by 3-aminobutyryl-CoA ammonia-lyase: BK011_00630.
- Acetoacetate + Butanoyl-CoA => Acetoacetyl-CoA. Butanoyl-CoA + Acetoacetate <=> Butanoic acid + Acetoacetyl-CoA (R01365, EC 2.8.3.9). Catalysed by acetate CoA/acetoacetate CoA-transferase alpha subunit: BK011_09810; acetate CoA/acetoacetate CoA-transferase beta subunit: BK011_09805.
- D-Lysine <=> (2R,5S)-2,5-Diaminohexanoate (R02852, EC 5.4.3.3). Catalysed by beta-lysine 5,6-aminomutase alpha subunit: BK011_00655; beta-lysine 5,6-aminomutase beta subunit: BK011_00660.
- (2R,5S)-2,5-Diaminohexanoate <=> 2-Amino-5-oxohexanoate. (2R,5S)-2,5-Diaminohexanoate + H2O + NAD+ <=> 2-Amino-5-oxohexanoate + Ammonia + NADH + H+ (R04687, EC 1.4.1.12). Catalysed by 2,4-diaminopentanoate dehydrogenase: BK011_05600.
- (2R,5S)-2,5-Diaminohexanoate <=> 2-Amino-5-oxohexanoate. (2R,5S)-2,5-Diaminohexanoate + H2O + NADP+ <=> 2-Amino-5-oxohexanoate + Ammonia + NADPH + H+ (R04688, EC 1.4.1.12). Catalysed by 2,4-diaminopentanoate dehydrogenase: BK011_05600.
- 4-Trimethylammoniobutanal => 4-Trimethylammoniobutanoate. 4-Trimethylammoniobutanal + NAD+ + H2O <=> 4-Trimethylammoniobutanoate + NADH + H+ (R03283, EC 1.2.1.3). Catalysed by aldehyde dehydrogenase (NAD+): BK011_10045.
